Organism: Amycolatopsis albispora. Proteins placed by automatic annotation (unreviewed entries).

Sub-pathway: sulfite from sulfate
Step 1 of 3: sulfate adenylyltransferase (EC 2.7.7.4); adenylyl-sulfate kinase (EC 2.7.1.25). Genes: cysC (A4R43_37465, A0A344LHC0)
  sulfate + ATP + H(+) = adenosine 5'-phosphosulfate + diphosphate [RHEA:18133]
  adenosine 5'-phosphosulfate + ATP = 3'-phosphoadenylyl sulfate + ADP + H(+) [RHEA:24152]

Pathway: hydrogen sulfide biosynthesis (sulfur metabolism) in Amycolatopsis albispora.
